MapMan bin: RNA processing > organelle machinery > ribonuclease activities
Species: Brassica napus
Database: MapMan bin assignment (PLAZA 5.0)
Identifier: 16.11.1
Parent bin: RNA processing > organelle machinery
Child terms with annotated genes: RNA processing > organelle machinery > ribonuclease activities > polynucleotide phosphorylase (PNP) (10); RNA processing > organelle machinery > ribonuclease activities > exoribonuclease (RNase R) (2); RNA processing > organelle machinery > ribonuclease activities > endoribonuclease (RNase E) (2); RNA processing > organelle machinery > ribonuclease activities > exo-/endoribonuclease (RNase J) (2); RNA processing > organelle machinery > ribonuclease activities > endoribonuclease (CSP41) (7); RNA processing > organelle machinery > ribonuclease activities > exoribonuclease (ERIL) (2); RNA processing > organelle machinery > ribonuclease activities > endoribonuclease (MNU) (4); RNA processing > organelle machinery > ribonuclease activities > endoribonuclease (RNC3/4) (4); RNA processing > organelle machinery > ribonuclease activities > endoribonuclease (YbeY) (2)

RNA processing > organelle machinery > ribonuclease activities > polynucleotide phosphorylase (PNP) (10):
A03p33360, A03p06680, A10p24050, C03p40600, C03p07710, C09p62520, C05p63240, C03p88050, A05p43660, A08p18690

RNA processing > organelle machinery > ribonuclease activities > exoribonuclease (RNase R) (2):
- A10p33370
- C09p74280

RNA processing > organelle machinery > ribonuclease activities > endoribonuclease (RNase E) (2):
C07p10340 A07p06760

RNA processing > organelle machinery > ribonuclease activities > exo-/endoribonuclease (RNase J) (2):
A06p30050 C03p63160

RNA processing > organelle machinery > ribonuclease activities > endoribonuclease (CSP41) (7):
C05p07330, C04p30080, C08p49510, A06p06080, A06p06060, A04p00260, A09p65530

RNA processing > organelle machinery > ribonuclease activities > exoribonuclease (ERIL) (2):
- C05p52090
- A05p34310

RNA processing > organelle machinery > ribonuclease activities > endoribonuclease (MNU) (4):
- A10p27620
- A02p43420
- C02p63520
- C09p67680

RNA processing > organelle machinery > ribonuclease activities > endoribonuclease (RNC3/4) (4):
- A05p35680
- A08p00940
- C03p92270
- C05p54090

RNA processing > organelle machinery > ribonuclease activities > endoribonuclease (YbeY) (2):
A04p20080, C04p55760
